hexaprenyl diphosphate biosynthesis

Organism: Helianthus annuus
Source: SunflowerCyc enzyme list, placed on PMN pathways by enzyme name (computationally predicted pathway/genome database)

Reactions in order:
1. (2E,6E)-farnesyl diphosphate + 3 3-methylbut-3-en-1-yl diphosphate => all-trans-hexaprenyl diphosphate + 3 diphosphate (EC 2.5.1.83; TRANS-PENTAPRENYLTRANSFERASE-RXN)
   enzyme: hexaprenyl-diphosphate synthase, encoded by HanXRQChr12g0373361, HanXRQChr10g0305631

Genes (2): HanXRQChr12g0373361, HanXRQChr10g0305631

Identifier: HEXPPSYN-PWY
Pathway class: All-trans Polyprenyl Diphosphate Biosynthesis
Linked pathways: (2E,6E)-farnesyl diphosphate -> trans, trans-farnesyl diphosphate biosynthesis -> superpathway of ergosterol biosynthesis I; all-trans-hexaprenyl diphosphate -> ubiquinol-6 biosynthesis from 4-hydroxybenzoate (eukaryotic) -> ubiquinol-6 biosynthesis from 4-aminobenzoate (yeast)
Evidence in the reference record: computational

Summary (from the reference record of this pathway):
In this pathway multiple units of isopentenyl diphosphate (IPP) undergo a series of polymerizations to form a polyisoprenoid chain.

The sequential addition of isoprenyl units to (2E,6E)-farnesyl diphosphate is performed by polyprenyl diphosphate synthase enzymes such as the Escherichia coli enzyme octaprenyl diphosphate synthase.

Additional isoprenoid units are added to a maximal length that is determined by the specific enzyme. Most organisms generate polyprenyl chains of predominantly one length. Once completed, the polyprenyl chain is incorporated into other molecules, such as quinones. The enzyme that attaches the polyprenyl chain to the quinone precursor molecule does not have a preference towards a particular length. Thus, the length of the polyprenyl chain in the mature quinone molecule is determined by the predominant polyprenyl diphosphate synthase enzyme of the organism.

In most organisms there is one type of a predominant quinone, with a specific polyprenyl chain length. However, most organisms also have minor amounts of quinones with a different polyprenyl chain length. Quinones that contain a chain of 6 isoprenyl units are not common in bacteria, although they are quite common in yeast. Among the bacteria whose primary quinone contains a 6-isoprenyl chain are members of the Gram-negative genera Helicobacter pylori [PMID 8674971], Capnocytophaga and Desulfovibrio, as well as some members of the Gram-positive genus Staphylococcus. For a review detailing the polyprenyl chain length distribution in different bacteria, see [PMID 7022156].

In Saccharomyces cerevisiae the initial addition of two isoprenyl units to form (2E,6E)-farnesyl diphosphate is catalyzed by farnesyl diphosphate synthase, encoded by FPP1. An additional unit is added by farnesyltranstransferase (encoded by BTS1), resulting in formation of geranylgeranyl diphosphate. The last enzyme in this pathway is hexaprenyl diphosphate synthase (encoded by COQ1), which adds additional isoprenoid units to a maximal length of 6 units. When yeast COQ1 mutants are complemented with homologs from other organisms, ubiquinone biosynthesis is restored, but the tail lenghth of the quinone depends on the source of the enzyme [PMID 9324242].
